Citric acid cycle in Prevotella multiformis DSM 16608
Subsystem of AGORA2 Prevotella multiformis DSM 16608, a genome-scale metabolic model of Prevotella multiformis DSM 16608, version 2.01. It holds 16 reactions and 13 genes.
Reactions are grouped by the subsystem they have in other AGORA2 strains.

- Citrate ⇌ cis-Aconitate + Water in the cytoplasm. aconitase (half-reaction A, Citrate hydro-lyase) (EC 4.2.1.3), no gene assigned.
- cis-Aconitate + Water ⇌ Isocitrate in the cytoplasm. aconitase (half-reaction B, Isocitrate hydro-lyase) (EC 4.2.1.3), no gene assigned.
- Isocitrate + Nicotinamide adenine dinucleotide ⇌ 2-Oxoglutarate + Carbon dioxide + Nicotinamide adenine dinucleotide - reduced in the cytoplasm. isocitrate dehydrogenase NAD (EC 1.1.1.41), no gene assigned.
- Isocitrate + Nicotinamide adenine dinucleotide phosphate ⇌ 2-Oxoglutarate + Carbon dioxide + Nicotinamide adenine dinucleotide phosphate - reduced in the cytoplasm. isocitrate dehydrogenase (NADP) (EC 1.1.1.42), no gene assigned.
- Carbon dioxide + Reduced ferredoxin + Succinyl-CoA ⇌ 2-Oxoglutarate + Coenzyme A + Oxidized ferredoxin + proton in the cytoplasm. 2-oxoglutarate synthase (rev) (EC 1.2.7.3), encoded by HMPREF9141_RS06495 or HMPREF9141_RS09525 or HMPREF9141_RS09535 or HMPREF9141_RS06500 or HMPREF9141_RS09530 or HMPREF9141_RS09520.
- Citrate + Coenzyme A + proton ⇌ Acetyl-CoA + Water + Oxaloacetate in the cytoplasm. Oxaloacetate synthase, reversible (EC 2.3.3.1, 2.3.3.3, 4.1.3.7), no gene assigned.
- L-malate + Nicotinamide adenine dinucleotide ⇌ proton + Nicotinamide adenine dinucleotide - reduced + Oxaloacetate in the cytoplasm. Malate Dehydrogenase (EC 1.1.1.299, 1.1.1.37), encoded by HMPREF9141_RS11410.
- ATP + Oxaloacetate → ADP + Carbon dioxide + Phosphoenolpyruvate in the cytoplasm. phosphoenolpyruvate carboxykinase (EC 4.1.1.49), encoded by HMPREF9141_RS06520.
- Flavin adenine dinucleotide reduced + Ubiquinone-8 ⇌ Flavin adenine dinucleotide oxidized + Ubiquinol-8 in the cytoplasm. succinate dehyrdogenase (EC 1.3.99.1), encoded by HMPREF9141_RS06210 and HMPREF9141_RS06205.
- Fumarate + Menaquinol 8 → Menaquinone 8 + Succinate in the cytoplasm. fumarate reductase (EC 1.3.99.1), encoded by HMPREF9141_RS06205 or (HMPREF9141_RS06205 and HMPREF9141_RS06210).
- Flavin adenine dinucleotide oxidized + Succinate ⇌ Flavin adenine dinucleotide reduced + Fumarate in the cytoplasm. succinate dehydrogenase (EC 1.3.5.2), encoded by HMPREF9141_RS06210 and unknown gene and HMPREF9141_RS06205.
- 2-Demethylmenaquinol 8 + Fumarate → 2-Demethylmenaquinone 8 + Succinate in the cytoplasm. fumarate reductase (EC 1.3.99.1), encoded by HMPREF9141_RS06205 or (HMPREF9141_RS06205 and HMPREF9141_RS06210).
- Ubiquinone-8 + Succinate → Fumarate + Ubiquinol-8 in the cytoplasm. succinate dehydrogenase (irreversible) (EC 1.3.5.2), encoded by HMPREF9141_RS06205 or (HMPREF9141_RS06205 and HMPREF9141_RS06210).
- Fumarate + Ubiquinol-8 → Ubiquinone-8 + Succinate in the cytoplasm. fumarate reductase (EC 1.3.99.1), no gene assigned.
- ATP + Coenzyme A + Succinate ⇌ ADP + hydrogenphosphate + Succinyl-CoA in the cytoplasm. succinyl-CoA synthetase (ADP-forming) (EC 6.2.1.5), encoded by HMPREF9141_RS09800 and HMPREF9141_RS09795.
- Fumarate + Water ⇌ L-malate in the cytoplasm. Fumarase (EC 4.2.1.2), encoded by HMPREF9141_RS02095.

Genes: HMPREF9141_RS06205, HMPREF9141_RS06210, HMPREF9141_RS02095, HMPREF9141_RS11410, HMPREF9141_RS06495, HMPREF9141_RS09525, HMPREF9141_RS09535, HMPREF9141_RS06500, HMPREF9141_RS09530, HMPREF9141_RS09520, HMPREF9141_RS06520, HMPREF9141_RS09800, HMPREF9141_RS09795